spermine and spermidine degradation III

Organism: Zea mays Il14H
Source: MaizeGDB_E2P2_Il14H E2P2 pathway table (computationally predicted pathway/genome database)

Steps:
1. spermine + dioxygen + H2O => spermidine + 3-aminopropanal + hydrogen peroxide (EC 1.5.3.17, 1.5.3.16; RXN-9015)
   no enzyme is linked to this step in the database
2. spermidine + dioxygen + H2O => putrescine + 3-aminopropanal + hydrogen peroxide (EC 1.5.3.17; RXN-12089)
   enzyme: non-specific polyamine oxidase, encoded by Zm00028ab021670, Zm00028ab029170, Zm00028ab067490, Zm00028ab071180, Zm00028ab075050, Zm00028ab109960, Zm00028ab141550, Zm00028ab158860, Zm00028ab290810, Zm00028ab427990, Zm00028ab443290, Zm00028ab445840

Genes (12): Zm00028ab021670, Zm00028ab029170, Zm00028ab067490, Zm00028ab071180, Zm00028ab075050, Zm00028ab109960, Zm00028ab141550, Zm00028ab158860, Zm00028ab290810, Zm00028ab427990, Zm00028ab443290, Zm00028ab445840

Identifier: PWY-6441
Synonyms: polyamine degradation III
Pathway class: Spermine and Spermidine Degradation
Evidence in the reference record: computational

Summary (from the reference record of this pathway):
General Background Polyamines are widespread in both prokaryotes and eukaryotes, with spermine, spermidine, and putrescine being the most abundant ones. Polyamines play important roles in cell growth and differentiation, in responses to abiotic stress such as potassium deficiency, osmotic shock, drought and salt stress, and in plant-pathogen interactions. In plants, polyamines can be degraded via two routes, the so-called terminal catabolic pathway and the back-conversion pathway. In both cases, H2O2 was produced as a by-product. In the terminal catabolic pathway, plant apoplastic polyamine oxidases (PAOs) oxidize spermine and spermidine to 1,3-diaminopropane, H2O2 and the corresponding aminoaldehydes. These compounds cannot be converted directly to other polyamines. Therefore, this route is referred to as the terminal catabolic pathway [PMID 16406305]. In the back-conversion pathway, polyamines are interconverted. The peroxisome-localized PAOs oxidize spermine to spermidine, and consequently oxidize spermidine to putrescine [PMID 18583528]. Putrescine can be further degraded by putrescine oxidase (see putrescine degradation IV). About This Pathway In the back-conversion pathway, unlike in mammals where acetyl-derivatives of spermine and spemidine are the best substrates of PAOs, the plant PAOs characterized so far act much better on spermine and/or spermidine than their acetyl-derivatives [PMID 18583528, 18703589, 16778015].
